L-phenylalanine biosynthesis in Gracilibacillus thailandensis

Class: Amino-acid biosynthesis. Proteins placed by automatic annotation (unreviewed entries).

Sub-pathway: phenylpyruvate from prephenate
Step 1 of 1: prephenate dehydratase (EC 4.2.1.51). Genes: pheA (GH885_14255, A0A6N7R1E9)
  prephenate + H(+) = 3-phenylpyruvate + CO2 + H2O [RHEA:21648]
